MapMan bin: Multi-process regulation > pyrophosphate homeostasis
Species: Oryza alta
Database: MapMan bin assignment (PLAZA 5.0)
Identifier: 27.6
Parent bin: Multi-process regulation
Child terms with annotated genes: Multi-process regulation > pyrophosphate homeostasis > cytosolic pyrophosphatase (13); Multi-process regulation > pyrophosphate homeostasis > plastidial pyrophosphatase (2); Multi-process regulation > pyrophosphate homeostasis > proton-translocating pyrophosphatase (VHP1) (12)

Multi-process regulation > pyrophosphate homeostasis > cytosolic pyrophosphatase (13):
- GWHGAZTO006138
- GWHGAZTO008458
- GWHGAZTO020330
- GWHGAZTO032228
- GWHGAZTO032436
- GWHGAZTO035050
- GWHGAZTO046190
- GWHGAZTO058450
- GWHGAZTO059496
- GWHGAZTO060796
- GWHGAZTO071964
- GWHGAZTO081490
- GWHGAZTO083959

Multi-process regulation > pyrophosphate homeostasis > plastidial pyrophosphatase (2):
GWHGAZTO072594, GWHGAZTO020991

Multi-process regulation > pyrophosphate homeostasis > proton-translocating pyrophosphatase (VHP1) (12):
- GWHGAZTO002454
- GWHGAZTO054868
- GWHGAZTO088564
- GWHGAZTO081878
- GWHGAZTO021302
- GWHGAZTO039802
- GWHGAZTO072907
- GWHGAZTO086038
- GWHGAZTO016868
- GWHGAZTO037181
- GWHGAZTO068614
- GWHGAZTO032839
